Organism: Oceanobacillus bengalensis. Proteins placed by automatic annotation (unreviewed entries).

Member: D-alanine--D-alanine ligase (EC 6.3.2.4). Genes: ddl (D8M05_08465, A0A494Z0U9)
  2 D-alanine + ATP = D-alanyl-D-alanine + ADP + phosphate + H(+) [RHEA:11224]
Member: UDP-N-acetylmuramate dehydrogenase (EC 1.3.1.98). Genes: murB (D8M05_06470, A0A494Z2Z3)
  UDP-N-acetyl-alpha-D-muramate + NADP(+) = UDP-N-acetyl-3-O-(1-carboxyvinyl)-alpha-D-glucosamine + NADPH + H(+) [RHEA:12248]
Member: glutamate racemase (EC 5.1.1.3). Genes: racE (D8M05_03515, A0A494Z7H2)
  L-glutamate = D-glutamate [RHEA:12813]
Member: UDP-N-acetylmuramoyl-L-alanine--D-glutamate ligase (EC 6.3.2.9). Genes: murD (D8M05_07440, A0A494Z1A0)
  UDP-N-acetyl-alpha-D-muramoyl-L-alanine + D-glutamate + ATP = UDP-N-acetyl-alpha-D-muramoyl-L-alanyl-D-glutamate + ADP + phosphate + H(+) [RHEA:16429]
Member: UDP-N-acetylglucosamine 1-carboxyvinyltransferase (EC 2.5.1.7). Genes: murA (D8M05_10160, A0A494YYP5), murA (D8M05_10315, A0A494YYS6)
  phosphoenolpyruvate + UDP-N-acetyl-alpha-D-glucosamine = UDP-N-acetyl-3-O-(1-carboxyvinyl)-alpha-D-glucosamine + phosphate [RHEA:18681]
Member: UDP-N-acetylmuramate--L-alanine ligase (EC 6.3.2.8). Genes: murC (D8M05_11545, A0A494YXE1)
  UDP-N-acetyl-alpha-D-muramate + L-alanine + ATP = UDP-N-acetyl-alpha-D-muramoyl-L-alanine + ADP + phosphate + H(+) [RHEA:23372]
Member: UDP-N-acetylmuramoyl-L-alanyl-D-glutamate--2,6-diaminopimelate ligase (EC 6.3.2.13). Genes: murE (D8M05_07455, A0A494Z1F7)
  UDP-N-acetyl-alpha-D-muramoyl-L-alanyl-D-glutamate + meso-2,6-diaminopimelate + ATP = UDP-N-acetyl-alpha-D-muramoyl-L-alanyl-gamma-D-glutamyl-meso-2,6-diaminopimelate + ADP + phosphate + H(+) [RHEA:23676]
Member: UDP-N-acetylmuramoyl-tripeptide--D-alanyl-D-alanine ligase (EC 6.3.2.10). Genes: murF (D8M05_07450, A0A494Z1I7)
  D-alanyl-D-alanine + UDP-N-acetyl-alpha-D-muramoyl-L-alanyl-gamma-D-glutamyl-meso-2,6-diaminopimelate + ATP = UDP-N-acetyl-alpha-D-muramoyl-L-alanyl-gamma-D-glutamyl-meso-2,6-diaminopimeloyl-D-alanyl-D-alanine + ADP + phosphate + H(+) [RHEA:28374]
Member: phospho-N-acetylmuramoyl-pentapeptide-transferase (EC 2.7.8.13). Genes: mraY (D8M05_07445, A0A494Z1F9)
  UDP-N-acetyl-alpha-D-muramoyl-L-alanyl-gamma-D-glutamyl-meso-2,6-diaminopimeloyl-D-alanyl-D-alanine + di-trans,octa-cis-undecaprenyl phosphate = di-trans,octa-cis-undecaprenyl diphospho-N-acetyl-alpha-D-muramoyl-L-alanyl-D-glutamyl-meso-2,6-diaminopimeloyl-D-alanyl-D-alanine + UMP [RHEA:28386]
Member: undecaprenyldiphospho-muramoylpentapeptide beta-N-acetylglucosaminyltransferase (EC 2.4.1.227). Genes: murG (D8M05_01220, A0A494Z8U2)
  di-trans,octa-cis-undecaprenyl diphospho-N-acetyl-alpha-D-muramoyl-L-alanyl-D-glutamyl-meso-2,6-diaminopimeloyl-D-alanyl-D-alanine + UDP-N-acetyl-alpha-D-glucosamine = di-trans,octa-cis-undecaprenyl diphospho-[N-acetyl-alpha-D-glucosaminyl-(1->4)]-N-acetyl-alpha-D-muramoyl-L-alanyl-D-glutamyl-meso-2,6-diaminopimeloyl-D-alanyl-D-alanine + UDP + H(+) [RHEA:31227]
Other members. Genes: D8M05_14180 (A0A494YV97), murE (D8M05_11500, A0A494YXN0), D8M05_10965 (A0A494YZ09), D8M05_08295 (A0A494Z0V4), D8M05_07460 (A0A494Z1X8), D8M05_07465 (A0A494Z2S2), D8M05_02740 (A0A494Z5Q9), D8M05_01985 (A0A494Z845)

Pathway: peptidoglycan biosynthesis (cell wall biogenesis) in Oceanobacillus bengalensis.
